# Protein homeostasis > protein quality control > ER Quality Control (ERQC) machinery > calnexin/calreticulin chaperone system

Organism: Tarenaya hassleriana
Source: MapMan bin assignment (PLAZA 5.0)

Protein homeostasis > protein quality control > ER Quality Control (ERQC) machinery > calnexin/calreticulin chaperone system > CNX-CRT cycle (9):
THA.LOC104825044, THA.LOC104811551, THA.LOC104816983, THA.LOC104820667, THA.LOC104823722, THA.LOC104801740, THA.LOC104818289, THA.LOC104801510, THA.LOC104816886

Protein homeostasis > protein quality control > ER Quality Control (ERQC) machinery > calnexin/calreticulin chaperone system > UDP-glucose glycoprotein glucosyltransferase (UGGT) (1):
THA.LOC104801984

Protein homeostasis > protein quality control > ER Quality Control (ERQC) machinery > calnexin/calreticulin chaperone system > alpha-1,2 mannosidase (MNS) (1):
THA.LOC104812670

Protein homeostasis > protein quality control > ER Quality Control (ERQC) machinery > calnexin/calreticulin chaperone system > alpha-1,2 exomannosidase (MNL) (2):
- THA.LOC104808302
- THA.LOC104815980

Identifier: 19.1.1.1
Parent bin: Protein homeostasis > protein quality control > ER Quality Control (ERQC) machinery
Child terms with annotated genes: Protein homeostasis > protein quality control > ER Quality Control (ERQC) machinery > calnexin/calreticulin chaperone system > CNX-CRT cycle (9); Protein homeostasis > protein quality control > ER Quality Control (ERQC) machinery > calnexin/calreticulin chaperone system > UDP-glucose glycoprotein glucosyltransferase (UGGT) (1); Protein homeostasis > protein quality control > ER Quality Control (ERQC) machinery > calnexin/calreticulin chaperone system > alpha-1,2 mannosidase (MNS) (1); Protein homeostasis > protein quality control > ER Quality Control (ERQC) machinery > calnexin/calreticulin chaperone system > alpha-1,2 exomannosidase (MNL) (2)
